TCA cycle in Thermogutta terrifontis R1

Genome GCF_002277955.1 (Planctomycetota); 9 of 16 orthologous groups present.

- GltA, Citrate synthase (COG0372; EC 2.3.3.16): THTE_RS07265 (WP_095414799.1, 453 aa)
  oxaloacetate + acetyl-CoA + H2O = citrate + CoA + H(+)
- AcnA, Aconitase A (COG1048; EC 4.2.1.3): THTE_RS12245 (WP_095415705.1, 903 aa)
  citrate = D-threo-isocitrate
- LeuB, Isocitrate dehydrogenase (COG0473; EC 1.1.1.42): THTE_RS07450 (WP_095414834.1, 372 aa), THTE_RS16010 (WP_095416379.1, 360 aa), THTE_RS18315 (WP_207651723.1, 53 aa)
  D-threo-isocitrate + NADP(+) = 2-oxoglutarate + CO2 + NADPH
- SucD, Succinyl-CoA synthetase, alpha subunit (COG0074; EC 6.2.1.5): THTE_RS15405 (WP_095416272.1, 293 aa)
  succinate + ATP + CoA = succinyl-CoA + ADP + phosphate
- SucC, Succinyl-CoA synthetase, beta subunit (COG0045; EC 6.2.1.5): THTE_RS15400 (WP_095416271.1, 397 aa)
  succinate + ATP + CoA = succinyl-CoA + ADP + phosphate
- SdhA, Succinate dehydrogenase, flavoprotein subunit (COG1053; EC 1.3.5.1): THTE_RS15265 (WP_095416246.1, 656 aa)
  a quinone + succinate = fumarate + a quinol
- SdhB/FrdB, Succinate dehydrogenase, Fe-S protein subunit (COG0479; EC 1.3.5.1): THTE_RS15260 (WP_095416245.1, 283 aa)
  a quinone + succinate = fumarate + a quinol
- FumC, Fumarase hydratase, class II (COG0114; EC 4.2.1.2): THTE_RS02680 (WP_095413988.1, 473 aa)
  (S)-malate = fumarate + H2O
- Mdh, Malate dehydrogenase (COG0039; EC 1.1.1.37): THTE_RS04405 (WP_207651780.1, 315 aa)
  (S)-malate + NAD(+) = oxaloacetate + NADH + H(+)
Not found in this genome: AcnB (COG1049), Icd (COG0538), IcdM (COG2838), SucA (COG0567), TtdA (COG1951), FumA (COG1838), AllD (COG2055)
